One subsystem of Zymoseptoria_brevis_gca_000966595.ASM96659v1-M-810.5470989025437 (icakin/zt-temperature-prothioconazole), a genome-scale metabolic model of Zymoseptoria brevis: 20 reactions and 21 genes.
The model file names no subsystems; reactions are grouped by the subsystem or pathway that their identifiers have in BiGG, VMH, KEGG or MetaCyc, so a group may be only a fragment of its pathway.

reaction | equation | compartment | EC | gene rule | PMID
L-Cysteine:oxygen oxidoreductase (1.13.11.20) | L-cysteine zwitterion + dioxygen => 3-sulfino-L-alanine(1-) + H+ | cytosol | 1.13.11.20 | KJX97233 | -
3-sulfino-L-alanine:2-oxoglutarate aminotransferase (2.6.1.1) | 3-sulfino-L-alanine(1-) + 2-oxoglutarate => 3-sulfinopyruvate + L-glutamate | cytosol | 2.6.1.1 | KJY01211 or KJY00823 | -
Acetyl-CoA:L-homoserine O-acetyltransferase (2.3.1.31) | acetyl-CoA(4-) + L-homoserine zwitterion <=> O-acetyl-L-homoserine zwitterion + coenzyme A(4-) | cytosol | 2.3.1.31 | KJY01860 or KJX94905 | -
O-Acetyl-L-homoserine succinate-lyase (adding cysteine) (2.5.1.48) | O-acetyl-L-homoserine zwitterion + L-cysteine zwitterion => acetate + L-cystathionine dizwitterion + H+ | cytosol | 2.5.1.48 | KJX94278 | -
L-cystathionine L-homocysteine-lyase (deaminating; pyruvate-forming) | L-cystathionine dizwitterion + H2O => ammonium + L-homocysteine zwitterion + pyruvate | cytosol | 4.4.1.8, 4.4.1.13 | KJY02084 | -
S-Adenosyl-L-methionine:L-homocysteine S-methyltransferase (2.1.1.10) | S-adenosyl-L-methionine zwitterion + L-homocysteine zwitterion => S-adenosyl-L-homocysteine zwitterion + 2 H+ + L-methionine zwitterion | cytosol | 2.1.1.10 | KJX95239 | -
S-Adenosyl-L-homocysteine hydrolase (3.3.1.1) | S-adenosyl-L-homocysteine zwitterion + H2O + H+ <=> adenosine + L-homocysteine zwitterion | cytosol | 3.3.1.1 | KJX94781 | -
5-Methyltetrahydrofolate:L-homocysteine S-methyltransferase (2.1.1.13) | L-methionine zwitterion + (6S)-5,6,7,8-tetrahydrofolate <=> 5-methyltetrahydrofolate(2-) + L-homocysteine zwitterion | cytosol | 2.1.1.13 | - | -
ATP:L-methionine S-adenosyltransferase (2.5.1.6) | ATP(4-) + H2O + L-methionine zwitterion => S-adenosyl-L-methionine zwitterion + phosphate + diphosphate(3-) | cytosol | 2.5.1.6 | KJY01336 | -
S-adenosyl-L-methionine carboxy-lyase [S-adenosyl 3-(methylsulfanyl)propylamine-forming] (4.1.1.50) | S-adenosyl-L-methionine zwitterion + H+ => S-adenosylmethioninaminium + CO2 | cytosol | 4.1.1.50 | KJX95586 | -
S-adenosylmethioninamine:putrescine 3-aminopropyltransferase (2.5.1.16) | S-adenosylmethioninaminium + putrescine => 5'-S-methyl-5'-thioadenosine + H+ + spermidine(3+) | cytosol | 2.5.1.16 | KJX99598 | -
S-methyl-5'-thioadenosine:phosphate S-methyl-5-thio-D-ribosyl-transferase (2.4.2.28) | 5'-S-methyl-5'-thioadenosine + phosphate => S-methyl-5-thio-alpha-D-ribose 1-phosphate(2-) + adenine | cytosol | 2.4.2.28 | KJX97783 | -
5-methylthio-5-deoxy-D-ribose-1-phosphate ketol-isomerase (5.3.1.23) | S-methyl-5-thio-alpha-D-ribose 1-phosphate(2-) <=> S-methyl-5-thio-D-ribulose 1-phosphate(2-) | cytosol | 5.3.1.23 | KJY01485 | -
S-methyl-5-thio-D-ribulose-1-phosphate hydro-lyase (4.2.1.109) | S-methyl-5-thio-D-ribulose 1-phosphate(2-) => 5-(methylsulfanyl)-2,3-dioxopentyl phosphate(2-) + H2O | cytosol | 4.2.1.109 | KJX92045 | -
5-(methylthio)-2,3-dioxopentyl-phosphate phosphohydrolase (isomerizing) (3.1.3.77) | 5-(methylsulfanyl)-2,3-dioxopentyl phosphate(2-) + H2O => 1,2-dihydroxy-5-(methylthio)pent-1-en-3-one + phosphate | cytosol | 3.1.3.77 | KJX98452 | -
1.2-dihydroxy-5-(methylthio)pent-1-en-3-one:oxygen oxidoreductase (formate- and CO-forming) (1.13.11.53) | 1,2-dihydroxy-5-(methylthio)pent-1-en-3-one + dioxygen => carbon monoxide + formate + 2 H+ + 3-(methylthio)propionate | cytosol | 1.13.11.53 | KJX99479 | -
S-adenosylmethioninamine:spermidine 3-aminopropyltransferase (2.5.1.16|2.5.1.22) | S-adenosylmethioninaminium + spermidine(3+) => 5'-S-methyl-5'-thioadenosine + H+ + spermine(4+) | cytosol | 2.5.1.16, 2.5.1.22 | KJX99598 | -
O-acetyl-L-homoserine:hydrogen sulfide S-(3-amino-3-carboxypropyl)transferase (2.5.1.49) | O-acetyl-L-homoserine zwitterion + hydrogen sulfide => acetate + H+ + L-homocysteine zwitterion | cytosol | 2.5.1.49 | KJX94009 | -
L-serine hydro-lyase (4.3.1.17) | L-serine zwitterion <=> dehydroalanine + H2O | cytosol | 4.3.1.17 | KJY02054 or KJX94765 | -
L-cysteine hydrogen-sulfide-lyase (deaminating pyruvate-forming) (4.4.1.1) | L-cysteine zwitterion + H2O => hydrogen sulfide + ammonium + pyruvate | cytosol | 4.4.1.1 | KJX94743 | -

Genes: KJX97233, KJX99479, KJX95239, KJY01860, KJX94905, KJX97783, KJX99598, KJX94278, KJX94009, KJY01336, KJY01211, KJY00823, KJX98452, KJX94781, KJX95586, KJX92045, KJY02054, KJX94765, KJX94743, KJY02084, KJY01485

Subsystem: Cysteine and methionine metabolism